Pyruvate metabolism in Mycoplasma haemolamae (strain Purdue)
Subsystem of Path2Models BMID000000142498, a genome-scale metabolic model of Mycoplasma haemolamae (strain Purdue). It holds 6 reactions and 2 genes.
The model assigns no subsystems; reactions are grouped by the KEGG pathway of their KEGG reaction, so a group may be only a fragment of its pathway. Arrows are two-way because the pipeline did not curate directions.

1. (S)-Lactate:NAD+ oxidoreductase, EC 1.1.1.27
   H(+) + NADH(2-) + pyruvate <=> (S)-lactate + NAD(+)  (intracellular)
   Genes: MHLP_00495
   KEGG R00703

2. (S)-Lactate:ferricytochrome-c 2-oxidoreductase, EC 1.1.2.3
   2 H(+) + pyruvate + 2 ferrocytochrome c <=> (S)-lactate + 2 ferricytochrome c  (intracellular)
   Genes: MHLP_00495
   KEGG R00196

3. (S)-Lactate:oxaloacetate oxidoreductase, EC 1.1.99.7
   pyruvate + (S)-malate <=> (S)-lactate + oxaloacetate  (intracellular)
   Genes: MHLP_00495
   KEGG R01447

4. ATP:pyruvate 2-O-phosphotransferase, EC 2.7.1.40
   pyruvate + ATP <=> H(+) + ADP + phosphoenolpyruvate  (intracellular)
   Genes: MHLP_03430
   KEGG R00200

5. NTP:pyruvate O2-phosphotransferase, EC 2.7.1.40
   pyruvate + ribonucleoside triphosphate <=> ribonucleoside diphosphate + phosphoenolpyruvate  (intracellular)
   Genes: MHLP_03430
   KEGG R02320

6. ATP:pyruvate,water phosphotransferase, EC 2.7.9.2
   H2O + pyruvate + ATP <=> 2 H(+) + AMP + phosphoenolpyruvate + phosphate  (intracellular)
   Genes: MHLP_03430
   KEGG R00199